# LOC106300255 targets

Organism: Brassica oleracea
Source: PlantRegMap
Method: promoter motif matches that lie in conserved elements or pass the FunTFBS conservation filter

Targets with a functional binding site (FunTFBS) (43):
LOC106305388, LOC106316261, LOC106341503, LOC106334467, LOC106340263, LOC106308487, LOC106318723, LOC106306472, LOC106294592, LOC106325128, LOC106337224, LOC106309232, LOC106328492, LOC106293112, LOC106305159, LOC106319848, LOC106296992, LOC106295329, LOC106307677, LOC106305777, LOC106320823, LOC106306677, LOC106342265, LOC106336564, LOC106312155,
LOC106296000, LOC106343039, LOC106335410, LOC106296082, LOC106315776, LOC106344280, LOC106339374, LOC106340742, LOC106317010, LOC106339198, LOC106343282, LOC106316000, LOC106341091, LOC106338340, LOC106310580, LOC106324939, LOC106326458, LOC106301656

Targets with a motif in a conserved element (503):
cox2-1, LOC106292317, LOC106292498, LOC106292507, LOC106292756, LOC106292791, LOC106292796, LOC106293021, LOC106293327, LOC106293535, LOC106293636, LOC106293715, LOC106293853, LOC106294005, LOC106294081, LOC106294352, LOC106294358, LOC106294361, LOC106294417, LOC106294434, LOC106294472, LOC106294473, LOC106294618, LOC106294755, LOC106294779,
LOC106294802, LOC106294821, LOC106294863, LOC106294980, LOC106295010, LOC106295025, LOC106295058, LOC106295195, LOC106295197, LOC106295257, LOC106295452, LOC106295471, LOC106295502, LOC106295537, LOC106295738, LOC106295837, LOC106295851, LOC106295856, LOC106295923, LOC106296026, LOC106296226, LOC106296478, LOC106296634, LOC106296934, LOC106297160,
LOC106297346, LOC106297402, LOC106297836, LOC106297903, LOC106298006, LOC106298124, LOC106298214, LOC106298525, LOC106298734, LOC106299515, LOC106299644, LOC106299784, LOC106300055, LOC106300387, LOC106300394, LOC106300447, LOC106300506, LOC106300515, LOC106300554, LOC106300606, LOC106300918, LOC106300940, LOC106301194, LOC106301266, LOC106301288,
LOC106301309, LOC106301372, LOC106301389, LOC106301584, LOC106301743, LOC106301857, LOC106301891, LOC106301920, LOC106302188, LOC106302315, LOC106302447, LOC106303093, LOC106303382, LOC106303604, LOC106303684, LOC106303700, LOC106303713, LOC106303763, LOC106303830, LOC106303884, LOC106303936, LOC106303973, LOC106304056, LOC106304072, LOC106304125,
LOC106304291, LOC106304563, LOC106304582, LOC106304608, LOC106304653, LOC106304897, LOC106304990, LOC106305138, LOC106305212, LOC106305349, LOC106305779, LOC106305797, LOC106305891, LOC106305972, LOC106305979, LOC106306002, LOC106306054, LOC106306138, LOC106306155, LOC106306184, LOC106306311, LOC106306467, LOC106306566, LOC106306579, LOC106306608,
LOC106306786, LOC106306929, LOC106306963, LOC106307121, LOC106307133, LOC106307136, LOC106307213, LOC106307226, LOC106307303, LOC106307343, LOC106307420, LOC106307461, LOC106307558, LOC106307571, LOC106307721, LOC106307809, LOC106307844, LOC106307885, LOC106308023, LOC106308128, LOC106308321, LOC106308535, LOC106308607, LOC106308642, LOC106308867,
LOC106309071, LOC106309094, LOC106309416, LOC106309438, LOC106309487, LOC106309549, LOC106309574, LOC106309576, LOC106309604, LOC106309768, LOC106309860, LOC106309895, LOC106309946, LOC106310131, LOC106310168, LOC106310218, LOC106310318, LOC106310543, LOC106310558, LOC106310688, LOC106310841, LOC106310850, LOC106311059, LOC106311100, LOC106311174,
LOC106311423, LOC106311437, LOC106311439, LOC106311564, LOC106311969, LOC106311992, LOC106311993, LOC106312008, LOC106312162, LOC106312262, LOC106312303, LOC106312328, LOC106312419, LOC106312508, LOC106312517, LOC106312518, LOC106312578, LOC106312581, LOC106312653, LOC106312769, LOC106312855, LOC106312950, LOC106313048, LOC106313053, LOC106313118,
LOC106313139, LOC106313161, LOC106313207, LOC106313287, LOC106313379, LOC106313528, LOC106313578, LOC106313626, LOC106313740, LOC106313848, LOC106313905, LOC106313913, LOC106313918, LOC106314039, LOC106314058, LOC106314262, LOC106314347, LOC106314603, LOC106314846, LOC106315298, LOC106315360, LOC106315492, LOC106315497, LOC106315553, LOC106315577,
LOC106315843, LOC106315920, LOC106316057, LOC106316181, LOC106316474, LOC106316558, LOC106316584, LOC106316869, LOC106317238, LOC106317301, LOC106317449, LOC106317627, LOC106317664, LOC106317731, LOC106317754, LOC106317834, LOC106317836, LOC106317898, LOC106317925, LOC106317926, LOC106317985, LOC106318049, LOC106318165, LOC106318313, LOC106318625,
LOC106318653, LOC106318726, LOC106318788, LOC106318991, LOC106318998, LOC106319001, LOC106319044, LOC106319410, LOC106319463, LOC106319491, LOC106319494, LOC106319524, LOC106319644, LOC106319652, LOC106319693, LOC106319748, LOC106319764, LOC106319940, LOC106320021, LOC106320289, LOC106320934, LOC106320937, LOC106321080, LOC106321101, LOC106321175,
LOC106321516, LOC106322619, LOC106322706, LOC106322818, LOC106322994, LOC106323023, LOC106323095, LOC106323400, LOC106323456, LOC106323461, LOC106323489, LOC106323743, LOC106323792, LOC106323955, LOC106323967, LOC106323975, LOC106324136, LOC106324226, LOC106324253, LOC106324369, LOC106324470, LOC106324646, LOC106324687, LOC106324718, LOC106324821,
LOC106324871, LOC106325024, LOC106325265, LOC106325305, LOC106325374, LOC106325442, LOC106325541, LOC106325545, LOC106325697, LOC106325869, LOC106326166, LOC106326188, LOC106326265, LOC106326332, LOC106326388, LOC106326396, LOC106326412, LOC106326622, LOC106326655, LOC106326768, LOC106326833, LOC106326982, LOC106327014, LOC106327113, LOC106327515,
LOC106327588, LOC106327643, LOC106327695, LOC106327848, LOC106327920, LOC106328030, LOC106328037, LOC106328149, LOC106328261, LOC106328268, LOC106328299, LOC106328374, LOC106328514, LOC106328584, LOC106328648, LOC106328685, LOC106328718, LOC106328759, LOC106328886, LOC106328963, LOC106329012, LOC106329207, LOC106329367, LOC106329385, LOC106329407,
LOC106329411, LOC106329455, LOC106329456, LOC106329481, LOC106329484, LOC106329545, LOC106329801, LOC106329861, LOC106329961, LOC106329968, LOC106329976, LOC106330067, LOC106330110, LOC106330238, LOC106330590, LOC106331024, LOC106331029, LOC106331269, LOC106331271, LOC106331395, LOC106331472, LOC106331667, LOC106331741, LOC106331806, LOC106331884,
LOC106331889, LOC106331945, LOC106331992, LOC106332053, LOC106332218, LOC106332496, LOC106332731, LOC106332752, LOC106332815, LOC106332909, LOC106333051, LOC106333175, LOC106333366, LOC106333619, LOC106333684, LOC106333740, LOC106333763, LOC106333934, LOC106334246, LOC106334465, LOC106334470, LOC106334616, LOC106334692, LOC106334731, LOC106334802,
LOC106334891, LOC106335099, LOC106335122, LOC106335166, LOC106335450, LOC106335554, LOC106335561, LOC106335584, LOC106335614, LOC106335619, LOC106335647, LOC106335691, LOC106335833, LOC106335960, LOC106336020, LOC106336060, LOC106336130, LOC106336269, LOC106336292, LOC106336788, LOC106336938, LOC106337036, LOC106337171, LOC106337231, LOC106337508,
LOC106337590, LOC106338025, LOC106338346, LOC106338517, LOC106338559, LOC106338743, LOC106338880, LOC106338900, LOC106339084, LOC106339361, LOC106339656, LOC106339657, LOC106339695, LOC106339774, LOC106339846, LOC106339867, LOC106339887, LOC106339973, LOC106340048, LOC106340302, LOC106340321, LOC106340332, LOC106340363, LOC106340392, LOC106340450,
LOC106340496, LOC106340573, LOC106340581, LOC106340634, LOC106340916, LOC106341369, LOC106341385, LOC106341590, LOC106341748, LOC106341789, LOC106341925, LOC106342155, LOC106342169, LOC106342173, LOC106342191, LOC106342193, LOC106342552, LOC106342571, LOC106342616, LOC106342633, LOC106342759, LOC106342902, LOC106342931, LOC106343170, LOC106343477,
LOC106343537, LOC106343589, LOC106343624, LOC106343673, LOC106343822, LOC106343869, LOC106343999, LOC106344019, LOC106344034, LOC106344146, LOC106344194, LOC106344260, LOC106344584, LOC106344812, nad7, orf106a, TRNAD-GUC, TRNAE-UUC, TRNAF-GAA, TRNAG-CCC, TRNAK-CUU, TRNAK-UUU, TRNAN-GUU, TRNAP-AGG, TRNAR-ACG,
TRNAS-CGA, TRNAT-AGU, trnE

Product: protein RKD2
